Carbohydrate-active enzymes of one genome, by CAZy family (locus or protein name [GenBank protein]).
Glycoside Hydrolases (GH) in 40 proteins; GlycosylTransferases (GT) in 38 proteins; Polysaccharide Lyases (PL) in 5 proteins; Carbohydrate Esterases (CE) in 4 proteins; Auxiliary Activitys (AA) in 1 proteins; Carbohydrate-Binding Modules (CBM) in 9 proteins

GH3
  PSH61_17620 [WLI27651.1]
  PSH61_07840 (NagZ) [WLI31011.1]
  PSH61_07125 (BglX) [WLI30876.1]
  PSH61_05735 (BglX) [WLI30605.1]
GH13
  PSH61_14385 (TreS) [WLI27030.1]
  PSH61_14530 [WLI27057.1]
  PSH61_11805 [WLI31755.1]
  PSH61_11810 (TreS) [WLI31756.1]
  PSH61_22435 (TreC) [WLI28540.1]
GH13+CBM20
  PSH61_04290 (fragment) [WLI30330.1]
GH15
  PSH61_09595 [WLI31338.1]
GH17
  PSH61_08865 [WLI31210.1]
GH17+GT2
  PSH61_06480 [WLI30750.1]
GH19
  PSH61_06100 [WLI30676.1]
GH23
  PSH61_22415 (MltF) [WLI28536.1]
  PSH61_20215 [WLI28130.1]
  PSH61_07775 [WLI30999.1]
  PSH61_08370 [WLI31112.1]
  PSH61_25335 [WLI29077.1]
GH23+CBM50+CBM50
  PSH61_11245 [WLI31648.1]
GH24
  PSH61_20520 [WLI28186.1]
GH39
  PSH61_09525 [WLI31324.1]
GH50
  PSH61_06795 [WLI30812.1]
GH68
  PSH61_10385 [WLI31483.1]
GH73
  PSH61_19185 (FlgJ) [WLI27933.1]
GH77
  PSH61_14525 (MalQ) [WLI27056.1]
GH102
  PSH61_25650 [WLI29137.1]
GH103
  PSH61_24030 [WLI28837.1]
  PSH61_24070 (MltB) [WLI28843.1]
GH186
  PSH61_01900 [WLI29881.1]
  PSH61_06200 [WLI30696.1]
GHnc
  PSH61_15545 [WLI27252.1]
  PSH61_01130 [WLI29737.1]
  PSH61_12615 [WLI31904.1]
  PSH61_20880 (MltG) [WLI28253.1]
  PSH61_24065 [WLI28842.1]
GT2
  PSH61_13880 (ArnC) [WLI26933.1]
  PSH61_14560 [WLI27063.1]
  PSH61_09545 [WLI31328.1]
  PSH61_04965 (Alg8) [WLI30458.1]
  PSH61_02235 [WLI29945.1]
  PSH61_00785 (PgaC) [WLI29673.1]
  PSH61_05540 [WLI30569.1]
  PSH61_02440 [WLI29986.1]
  PSH61_01905 (MdoH) [WLI29882.1]
GT4
  PSH61_21945 [WLI28447.1]
  PSH61_09520 [WLI31323.1]
  PSH61_02380 [WLI29974.1]
  PSH61_02415 [WLI29981.1]
  PSH61_09530 [WLI31325.1]
  PSH61_22915 [WLI28632.1]
  PSH61_08235 [WLI31087.1]
  PSH61_09515 [WLI31322.1]
  PSH61_08205 [WLI31081.1]
  PSH61_02435 [WLI29985.1]
GT5
  PSH61_14515 (GlgA) [WLI27054.1]
GT9
  PSH61_02375 (WaaC) [WLI29973.1]
  PSH61_02370 (WaaF) [WLI29972.1]
GT19
  PSH61_06595 (LpxB) [WLI30773.1]
GT28
  PSH61_04750 (MurG) [WLI30416.1]
GT30
  PSH61_02490 (WaaA) (fragment) [WLI29996.1]
GT35
  PSH61_01800 [WLI29862.1]
GT51
  PSH61_25945 (MtgA) [WLI29195.1]
  PSH61_03165 (PbpC) [WLI30127.1]
  PSH61_23230 (MrcB) [WLI28688.1]
  PSH61_02100 [WLI29920.1]
  PSH61_27550 (PbpC) [WLI29502.1]
GT83
  PSH61_13895 (ArnT) [WLI26936.1]
  PSH61_17500 (ArnT) [WLI27627.1]
GT104
  PSH61_08490 (EarP) [WLI31135.1]
GT119
  PSH61_04745 (FtsW) [WLI32138.1]
GT121
  PSH61_02445 [WLI29987.1]
GTnc
  PSH61_11735 [WLI31741.1]
PL1
  PSH61_13155 [WLI32009.1]
PL4
  PSH61_13150 [WLI32008.1]
PL5
  PSH61_04935 [WLI30453.1]
PL7
  PSH61_25565 [WLI29120.1]
PLnc
  PSH61_08230 [WLI31086.1]
CE4
  PSH61_18730 (PuuE) [WLI27845.1]
CE4+GH153
  PSH61_00780 (PgaB) [WLI29672.1]
CE9
  PSH61_22375 (NagA) [WLI28528.1]
CE11
  PSH61_04780 (LpxC) [WLI30422.1]
AA10
  PSH61_25325 [WLI29075.1]
CBM5
  PSH61_16840 [WLI27503.1]
CBM48+GH13
  PSH61_14520 (TreZ) [WLI27055.1]
  PSH61_14540 (GlgX) [WLI27059.1]
  PSH61_11815 (GlgB) [WLI31757.1]
CBM50
  PSH61_02620 [WLI30022.1]
  PSH61_06680 [WLI30789.1]
  PSH61_01370 (LysM) [WLI29783.1]

Together, these records describe Pseudomonas rhodesiae FP69.